One subsystem of EMBL GEMs bacterium 2013Arg42i 2013Ark11, a genome-scale metabolic model of bacterium 2013Arg42i 2013Ark11: 6 reactions and 3 genes.
The model file names no subsystems; reactions are grouped by the subsystem or pathway that their identifiers have in BiGG, VMH, KEGG or MetaCyc, so a group may be only a fragment of its pathway.

1. Phenylalanine transaminase, EC 2.6.1.9
   2-Oxoglutarate + L-Phenylalanine <-> L-Glutamate + Phenylpyruvate  (cytosol)
   Genes: WP_092342410.1

2. Tyrosine transaminase, EC 2.6.1.1, 2.6.1.5, 2.6.1.57
   2-Oxoglutarate + L-Tyrosine <-> 3-(4-Hydroxyphenyl)pyruvate + L-Glutamate  (cytosol)
   Genes: WP_092342410.1

3. Indolepyruvate ferredoxin oxidoreductase (phenylpyvurate)
   CoA + Phenylpyruvate + Ferredoxin (oxidized form 4:2) <-> CO2 + H+ + Phenylacetyl-CoA + Ferredoxin (reduced form 4:2)  (cytosol)

4. Quinate dehydrogenase, EC 1.1.1.282
   NAD+ + Quinate <-> 3-Dehydroquinate + 2 H+ + NADH  (cytosol)

5. 3-dehydroquinate dehydratase, irreversible, EC 4.2.1.10
   3-Dehydroquinate -> 3-Dehydroshikimate + H2O  (cytosol)
   Genes: WP_092343119.1

6. Shikimate dehydrogenase, EC 1.1.1.282
   3-Dehydroshikimate + H+ + NADPH <-> NADP+ + Shikimate  (cytosol)
   Genes: WP_092342091.1

Subsystem: Tyrosine, Tryptophan, and Phenylalanine Metabolism